Organism: Borrelia turcica IST7. Proteins placed by automatic annotation (unreviewed entries).

Sub-pathway: (S)-3-hydroxy-3-methylglutaryl-CoA from (R)-mevalonate
Step 1 of 1: hydroxymethylglutaryl-CoA reductase (EC 1.1.1.88). Genes: DB313_03580 (A0A386PLN3)
  (R)-mevalonate + 2 NAD(+) + CoA = (3S)-3-hydroxy-3-methylglutaryl-CoA + 2 NADH + 2 H(+) [RHEA:14833]

Pathway: (R)-mevalonate degradation (metabolic intermediate metabolism) in Borrelia turcica IST7.
